Histidine metabolism in Gemmata obscuriglobus UQM 2246
Subsystem of EMBL GEMs Gemmata obscuriglobus UQM 2246, a genome-scale metabolic model of Gemmata obscuriglobus UQM 2246. It holds 10 reactions and 12 genes.
The model file names no subsystems; reactions are grouped by the subsystem or pathway that their identifiers have in BiGG, VMH, KEGG or MetaCyc, so a group may be only a fragment of its pathway.

- ATP + Alpha-D-Ribose 5-phosphate <-> AMP + H+ + 5-Phospho-alpha-D-ribose 1-diphosphate in the cytosol. Phosphoribosylpyrophosphate synthetase (EC 2.7.6.1), encoded by WP_033198396.1.
- ATP + 5-Phospho-alpha-D-ribose 1-diphosphate -> Diphosphate + 1-(5-Phosphoribosyl)-ATP in the cytosol. ATP phosphoribosyltransferase (EC 2.4.2.17), encoded by WP_029601175.1.
- H2O + 1-(5-Phosphoribosyl)-ATP -> H+ + Diphosphate + 1-(5-Phosphoribosyl)-AMP in the cytosol. Phosphoribosyl-ATP pyrophosphatase (EC 3.6.1.31), encoded by WP_010037700.1.
- H2O + 1-(5-Phosphoribosyl)-AMP -> 1-(5-Phosphoribosyl)-5-[(5-phosphoribosylamino)methylideneamino]imidazole-4-carboxamide in the cytosol. Phosphoribosyl-AMP cyclohydrolase (EC 3.5.4.19), encoded by WP_010037700.1.
- 1-(5-Phosphoribosyl)-5-[(5-phosphoribosylamino)methylideneamino]imidazole-4-carboxamide <-> 5-[(5-phospho-1-deoxyribulos-1-ylamino)methylideneamino]-1-(5-phosphoribosyl)imidazole-4-carboxamide in the cytosol. 1-(5-phosphoribosyl)-5-[(5-phosphoribosylamino)methylideneamino)imidazole-4-carboxamide isomerase (EC 5.3.1.16), encoded by WP_010044988.1 or WP_029601379.1.
- L-Glutamine + 5-[(5-phospho-1-deoxyribulos-1-ylamino)methylideneamino]-1-(5-phosphoribosyl)imidazole-4-carboxamide -> 5-Amino-1-(5-Phospho-D-ribosyl)imidazole-4-carboxamide + D-erythro-1-(Imidazol-4-yl)glycerol 3-phosphate + L-Glutamate + H+ in the cytosol. Imidazole-glycerol-3-phosphate synthase (EC 4.1.3.-), encoded by WP_010041381.1 or (WP_010038879.1 and WP_010041381.1).
- D-erythro-1-(Imidazol-4-yl)glycerol 3-phosphate -> H2O + 3-(Imidazol-4-yl)-2-oxopropyl phosphate in the cytosol. Imidazoleglycerol-phosphate dehydratase (EC 4.2.1.19), encoded by WP_010037744.1.
- L-Glutamate + 3-(Imidazol-4-yl)-2-oxopropyl phosphate -> 2-Oxoglutarate + L-Histidinol phosphate in the cytosol. Histidinol-phosphate transaminase (EC 2.6.1.9), encoded by WP_010048756.1.
- H2O + L-Histidinol phosphate -> L-Histidinol + Phosphate in the cytosol. Histidinol-phosphatase (EC 3.1.3.15), encoded by WP_010037203.1 or WP_010037744.1 or WP_010048321.1.
- H2O + L-Histidinol + 2 Nicotinamide adenine dinucleotide -> 3 H+ + L-Histidine + 2 Nicotinamide adenine dinucleotide - reduced in the cytosol. Histidinol dehydrogenase (EC 1.1.1.23), encoded by WP_010048752.1.

Genes: WP_029601175.1, WP_010048752.1, WP_010037203.1, WP_010037744.1, WP_010048321.1, WP_010048756.1, WP_010041381.1, WP_010038879.1, WP_010037700.1, WP_010044988.1, WP_029601379.1, WP_033198396.1